Organism: Setaria italica
Source: MapMan bin assignment (PLAZA 5.0)

Genes assigned to this bin (3):
- Seita.3G406000
- Seita.9G458500
- Seita.5G000900

MapMan bin: Protein modification > phosphorylation > TKL protein kinase superfamily > LRR-XIII protein kinase families > protein kinase (LRR-XIIIa)
Identifier: 18.4.1.13.1
Parent bin: Protein modification > phosphorylation > TKL protein kinase superfamily > LRR-XIII protein kinase families
